Meiosis - yeast - Sporisorium graminicola
KEGG pathway sgra04113
Organism: Sporisorium graminicola (Eukaryotes > Fungi > Basidiomycetes > Ustilaginomycetes)
Derived from the reference map by orthology, which does not show that the pathway is active here.
Class: Cellular Processes > Cell growth and death

Interactions and regulation (reference wiring, genes placed by orthology):
Key: -> activation, -| inhibition, => induced expression, =| repressed expression, --- binding, -+- dissociation, ..> indirect effect, -/- lost interaction, ... state change.
D-Glucose is linked to EX895_002426 [GNAI]/EX895_004521 [GNAI] (relation type not given)
EX895_002426 [GNAI]/EX895_004521 [GNAI] -> EX895_004629 [adenylate cyclase]
EX895_002443 [KRAS]/EX895_004437 [KRAS]/EX895_006214 [KRAS] -> EX895_004629 [adenylate cyclase]
the complex of EX895_001484 [MAD2] + EX895_005711 [MAD1] -| the complex of EX895_001495 [APC6] group (EX895_001495 [APC6], EX895_000877 [APC8], EX895_000910 [APC10], EX895_003361 [APC11]) + EX895_004441 [CDC20]
EX895_002409 [PKA] -> EX895_004455 [EFG1] (phosphorylation)
EX895_005921 [ESP1] -| the complex of EX895_002342 [SMC3] + EX895_005901 [SMC1] + EX895_000439 [REC8] + EX895_003398 [STAG1_2]
EX895_005921 [ESP1] -| the complex of EX895_002342 [SMC3] + EX895_005901 [SMC1] + EX895_000439 [REC8] + EX895_003398 [STAG1_2]
EX895_002409 [PKA] -| EX895_004280 [RIM15] (phosphorylation)
the complex of EX895_001808 [PPP2R5] + EX895_005612 [PPP2R1]/EX895_001393 [PPP2C] -> EX895_000439 [REC8] (indirect effect)
EX895_002785 [CDC45] --- EX895_002608 [MCM5] group (EX895_002608 [MCM5], EX895_004175 [MCM7], EX895_004440 [MCM4], EX895_004237 [MCM2], EX895_004474 [MCM3])
the complex of EX895_001707 [CDC7] + EX895_000618 [DBF4] -> EX895_002608 [MCM5] group (phosphorylation)
EX895_003568 [ORC1]/EX895_000961 [ORC4]/EX895_006011 [ORC5] --- EX895_002608 [MCM5] group

Genes:
EX895_005876: hypothetical protein [K07203; EC 2.7.11.1]
EX895_003045: hypothetical protein [K04563; EC 2.7.11.22]
EX895_002567: hypothetical protein [K08139]
EX895_003383: hypothetical protein [K08139]
EX895_005059: hypothetical protein [K08139]
EX895_003219: hypothetical protein [K12761; EC 2.7.11.1]
EX895_002426: hypothetical protein [K04630]
EX895_004521: hypothetical protein [K04630]
EX895_002443: hypothetical protein [K07827]
EX895_004437: hypothetical protein [K07827]
EX895_006214: hypothetical protein [K07827]
EX895_004629: hypothetical protein [K01768; EC 4.6.1.1]
EX895_002409: hypothetical protein [K04345; EC 2.7.11.11]
EX895_004455: hypothetical protein [K12763]
EX895_005166: hypothetical protein [K12765; EC 2.7.11.1]
EX895_003568: hypothetical protein [K02603]
EX895_000961: hypothetical protein [K02606]
EX895_006011: hypothetical protein [K02607]
EX895_004237: hypothetical protein [K02540; EC 5.6.2.3]
EX895_004474: hypothetical protein [K02541; EC 5.6.2.3]
EX895_004440: hypothetical protein [K02212; EC 5.6.2.3]
EX895_002608: hypothetical protein [K02209; EC 5.6.2.3]
EX895_004175: hypothetical protein [K02210; EC 5.6.2.3]
EX895_002785: hypothetical protein [K06628]
EX895_001707: hypothetical protein [K02214; EC 2.7.11.1]
EX895_000618: hypothetical protein [K02309]
EX895_004280: hypothetical protein [K12767; EC 2.7.11.36]
EX895_002011: hypothetical protein [K10878]
EX895_000348: hypothetical protein [K06269; EC 3.1.3.16]
EX895_002484: hypothetical protein [K06269; EC 3.1.3.16]
EX895_004396: hypothetical protein [K06662]
EX895_006462: hypothetical protein [K02216; EC 2.7.11.1]
EX895_005921: hypothetical protein [K02365; EC 3.4.22.49]
EX895_005901: hypothetical protein [K06636]
EX895_002342: hypothetical protein [K06669]
EX895_000439: hypothetical protein [K12780]
EX895_003398: hypothetical protein [K06671]
EX895_001484: hypothetical protein [K02537]
EX895_005711: hypothetical protein [K06679]
EX895_001495: hypothetical protein [K03353]
EX895_000877: hypothetical protein [K03355]
EX895_000910: hypothetical protein [K03357]
EX895_003361: hypothetical protein [K03358]
EX895_004441: hypothetical protein [K03363]
EX895_001808: hypothetical protein [K11584]
EX895_001393: hypothetical protein [K04382; EC 3.1.3.16]
EX895_005612: hypothetical protein [K03456]
